RNA processing > organelle machinery > pre-mRNA splicing > plastidial RNA splicing > group-II intron splicing > maturase (MatK)
Solanum tuberosum, MapMan bin assignment (PLAZA 5.0)

Identifier: 16.11.4.1.1.1
Parent bin: RNA processing > organelle machinery > pre-mRNA splicing > plastidial RNA splicing > group-II intron splicing

Genes assigned to this bin (1):
- PGSC0003DMG400041047
